XMP biosynthesis via salvage pathway in Neorhizobium galegae bv. orientalis str. HAMBI 540

Class: Purine metabolism. Proteins placed by automatic annotation (unreviewed entries).

Sub-pathway: XMP from xanthine
Step 1 of 1: xanthine phosphoribosyltransferase (EC 2.4.2.22); hypoxanthine phosphoribosyltransferase (EC 2.4.2.8). Genes: gpt (RG540_CH13540, A0A068SNU9)
  XMP + diphosphate = xanthine + 5-phospho-alpha-D-ribose 1-diphosphate [RHEA:10800]
  IMP + diphosphate = hypoxanthine + 5-phospho-alpha-D-ribose 1-diphosphate [RHEA:17973]
  GMP + diphosphate = guanine + 5-phospho-alpha-D-ribose 1-diphosphate [RHEA:25424]
